# Photosynthesis > photophosphorylation > photosystem II > PS-II complex > component PsbY

Organism: Acer truncatum
Source: MapMan bin assignment (PLAZA 5.0)

Genes assigned to this bin (1):
- Atru.chr11.2199

Identifier: 1.1.1.2.13
Parent bin: Photosynthesis > photophosphorylation > photosystem II > PS-II complex
